Organism: Setaria italica
Source: MapMan bin assignment (PLAZA 5.0)

Genes assigned to this bin (2):
- Seita.7G264800
- Seita.9G175000

MapMan bin: Amino acid metabolism > biosynthesis > aspartate family > asparagine > L-asparaginase
Identifier: 4.1.2.1.2
Parent bin: Amino acid metabolism > biosynthesis > aspartate family > asparagine
